Organism: Temnothorax curvispinosus. Proteins placed by automatic annotation (unreviewed entries).

Sub-pathway: L-arginine from L-ornithine and carbamoyl phosphate
Step 2 of 3: argininosuccinate synthase (EC 6.3.4.5). Genes: LOC112453835 (A0A6J1PLM9)
  L-citrulline + L-aspartate + ATP = 2-(N(omega)-L-arginino)succinate + AMP + diphosphate + H(+) [RHEA:10932]

Pathway: L-arginine biosynthesis (amino-acid biosynthesis) in Temnothorax curvispinosus.
